# Peroxisome - Butyricimonas faecihominis
KEGG pathway bfh04146
Organism: Butyricimonas faecihominis (Prokaryotes > Bacteria > Bacteroidota > Butyricimonas)
Genes are placed on KEGG's reference pathway by orthology. The organism may not use every step.
Class: Cellular Processes > Transport and catabolism

Genes
- F1611_03025: long-chain fatty acid--CoA ligase [K01897; EC 6.2.1.3]
- F1611_09735: long-chain fatty acid--CoA ligase [K01897; EC 6.2.1.3]
- F1611_09745: AMP-binding protein [K01897; EC 6.2.1.3]
- F1611_13525: AMP-binding protein [K01897; EC 6.2.1.3]
- nudC (F1611_04570): NAD(+) diphosphatase [K03426; EC 3.6.1.22]
- F1611_00215: catalase [K03781; EC 1.11.1.6]
- F1611_05120: superoxide dismutase [K04564; EC 1.15.1.1]
- F1611_06785: superoxide dismutase [K04564; EC 1.15.1.1]
